# Predicted complex BCAS3-BCL2L10-EID2-EID2B and others
Organism: Homo sapiens
Complex Portal accession: CPX-21403

Components:
YJEFN3 (YjeF N-terminal domain-containing protein 3, UniProt A6XGL0)
ZBTB16 (Zinc finger and BTB domain-containing protein 16, UniProt Q05516)
EID2 (EP300-interacting inhibitor of differentiation 2, UniProt Q8N6I1)
EID2B (EP300-interacting inhibitor of differentiation 2B, UniProt Q96D98)
PHAF1 (Phagosome assembly factor 1, UniProt Q9BSU1)
BCAS3 (BCAS3 microtubule associated cell migration factor, UniProt Q9H6U6)
MAGEE1 (Melanoma-associated antigen E1, UniProt Q9HCI5)
BCL2L10 (Bcl-2-like protein 10, UniProt Q9HD36)

hu.MAP: huMAP3_14963.1
Evidence: machine learning method evidence used in automatic assertion (ECO:0008004)